# Glucagon signaling pathway - Gracilinanus agilis (agile gracile opossum)
KEGG pathway gas04922
Organism: Gracilinanus agilis (agile gracile opossum) (Eukaryotes > Animals > Mammals > Didelphimorphia)
Projected from a reference pathway through KEGG orthologs, so not all of it need apply to this organism.
Class: Organismal Systems > Endocrine system

Interactions and regulation (reference wiring, genes placed by orthology)
- Key: -> activation, -| inhibition, => induced expression, =| repressed expression, --- binding, -+- dissociation, ..> indirect effect, -/- lost interaction, ... state change.
- AKT1/AKT2/AKT3 -> PDE3B
- PDE3B -| 3',5'-Cyclic AMP
- 3',5'-Cyclic AMP -> PRKACA/PRKACB/123254019 [PKA]
- PRKACA/PRKACB/123254019 [PKA] -> CREB1 group (CREB1, ATF2, ATF4, CREB3, CREB3L3, CREB3L4, CREB3L2, CREB3L1); ITPR1/ITPR2/ITPR3; 123254002 [PFKFB1]; the complex of PHKB group (PHKB, PHKA2, PHKG2, PHKG1) + CALML4 group (CALML4, CALM2, CALM1, CALML6, 123242560 [CALM], 123250523 [CALM], 123256534 [CALM], 123256535 [CALM]) (phosphorylation)
- PRKACA/PRKACB/123254019 [PKA] -| SIK2; GYS1/GYS2; PKM/123233477 [PK]/123246406 [PK] (phosphorylation)
- PRKACA/PRKACB/123254019 [PKA] -> PPP4R3B/PPP4R3A/PPP4C; PRKAA1 group (PRKAA1, PRKAA2, PRKAB1, PRKAB2, PRKAG3, PRKAG2, PRKAG1) (indirect effect)
- CREB1 group ... CREB1 group
- PPP4R3B/PPP4R3A/PPP4C -| CRTC2 (dephosphorylation)
- CRTC2 ... CRTC2
- SIK2 -| CRTC2 (phosphorylation)
- PRKAA1 group -| ACACA/ACACB (phosphorylation)
- the complex of PHKB group + CALML4 group -> PYGB/PYGL/PYGM (phosphorylation)
- the complex of CREB1 group + CRTC2 + CREBBP/EP300 => PPARGC1A; SIK1; G6PC2/G6PC1/G6PC3; PCK1/PCK2; CPT1A group (CPT1A, CPT1B, 123255507 [CPT1C], 123256098 [CPT1C])
- PPARGC1A ... PPARGC1A
- SIK1 -| CRTC2 (phosphorylation)
- GCG -> GCGR
- GCGR -> GNAS
- GNAS -> ADCY2
- ADCY2 -> 3',5'-Cyclic AMP
- PLCB1 group (PLCB1, PLCB2, PLCB4, PLCB3) -> D-myo-Inositol 1,4,5-trisphosphate
- D-myo-Inositol 1,4,5-trisphosphate -> ITPR1/ITPR2/ITPR3
- Calcium cation -> CAMK2G group (CAMK2G, CAMK2B, CAMK2A, 123252280 [CAMK2]); PPP3CB group (PPP3CB, PPP3CC, PPP3CA, PPP3R1)
- PPP3CB group -> CRTC2 (dephosphorylation)
- CAMK2G group -> FOXO1 (phosphorylation, indirect effect)
- FOXO1 ... FOXO1
- the complex of PPARGC1A + PPARA => G6PC2/G6PC1/G6PC3; PCK1/PCK2; CPT1A group
- the complex of PPARGC1A + FOXO1 => G6PC2/G6PC1/G6PC3; PCK1/PCK2; CPT1A group
- Malonyl-CoA -| CPT1A group
- PRMT1 -> FOXO1
- beta-D-Fructose 2,6-bisphosphate -> PFKL/PFKP/PFKM
- beta-D-Fructose 2,6-bisphosphate -| 123235273 [FBP] group (123235273 [FBP], 123235282 [FBP], 123254089 [FBP], 123254954 [FBP])

Genes
- LDHB (123249689): L-lactate dehydrogenase B chain [K00016; EC 1.1.1.27]
- LDHA (123250957): L-lactate dehydrogenase A chain [K00016; EC 1.1.1.27]
- 123251306: L-lactate dehydrogenase A chain-like isoform X1 [K00016; EC 1.1.1.27]
- 123252056: L-lactate dehydrogenase A chain-like [K00016; EC 1.1.1.27]
- 123252057: L-lactate dehydrogenase A chain-like isoform X1 [K00016; EC 1.1.1.27]
- PDHA1 (123242405): pyruvate dehydrogenase E1 component subunit alpha, somatic form, mitochondrial [K00161; EC 1.2.4.1]
- PDHB (123233959): pyruvate dehydrogenase E1 component subunit beta, mitochondrial isoform X1 [K00162; EC 1.2.4.1]
- PYGB (123234793): glycogen phosphorylase, brain form isoform X1 [K00688; EC 2.4.1.1]
- PYGL (123237674): glycogen phosphorylase, liver form isoform X1 [K00688; EC 2.4.1.1]
- PYGM (123252921): glycogen phosphorylase, muscle form isoform X1 [K00688; EC 2.4.1.1]
- GYS1 (123239826): glycogen [starch] synthase, muscle isoform X1 [K00693; EC 2.4.1.11]
- GYS2 (123248836): glycogen [starch] synthase, liver isoform X1 [K00693; EC 2.4.1.11]
- PFKL (123244810): ATP-dependent 6-phosphofructokinase, liver type isoform X1 [K00850; EC 2.7.1.11]
- PFKP (123249362): ATP-dependent 6-phosphofructokinase, platelet type [K00850; EC 2.7.1.11]
- PFKM (123249380): ATP-dependent 6-phosphofructokinase, muscle type isoform X1 [K00850; EC 2.7.1.11]
- PHKG2 (123233610): phosphorylase b kinase gamma catalytic chain, liver/testis isoform isoform X1 [K00871; EC 2.7.11.19]
- PHKG1 (123244550): phosphorylase b kinase gamma catalytic chain, skeletal muscle/heart isoform [K00871; EC 2.7.11.19]
- 123233477: pyruvate kinase PKM-like [K00873; EC 2.7.1.40]
- PKM (123238276): pyruvate kinase PKM isoform X1 [K00873; EC 2.7.1.40]
- 123246406: LOW QUALITY PROTEIN: pyruvate kinase PKM-like [K00873; EC 2.7.1.40]
- G6PC2 (123239267): glucose-6-phosphatase 2 [K01084; EC 3.1.3.9]
- G6PC1 (123244164): glucose-6-phosphatase catalytic subunit 1 [K01084; EC 3.1.3.9]
- G6PC3 (123244837): glucose-6-phosphatase 3 [K01084; EC 3.1.3.9]
- PCK1 (123237147): phosphoenolpyruvate carboxykinase, cytosolic [GTP] [K01596; EC 4.1.1.32]
- PCK2 (123237978): phosphoenolpyruvate carboxykinase [GTP], mitochondrial [K01596; EC 4.1.1.32]
- 123233198: phosphoglycerate mutase 2-like [K01834; EC 5.4.2.11]
- PGAM1 (123238244): phosphoglycerate mutase 1 [K01834; EC 5.4.2.11]
- 123249145: phosphoglycerate mutase 1-like [K01834; EC 5.4.2.11]
- 123249170: phosphoglycerate mutase 1-like [K01834; EC 5.4.2.11]
- 123255086: phosphoglycerate mutase 2-like [K01834; EC 5.4.2.11]
- ACACB (123256906): acetyl-CoA carboxylase 2 [K01946; EC 6.4.1.2, 6.3.4.14, 2.1.3.15]
- CALML4 (123236129): calmodulin-like protein 4 isoform X1 [K02183]
- CALM2 (123236850): calmodulin-2 [K02183]
- CALM1 (123237842): calmodulin-1 isoform X1 [K02183]
- 123242560: calmodulin-alpha-like [K02183]
- CALML6 (123243054): calmodulin-like protein 6 [K02183]
- 123250523: calmodulin-alpha-like [K02183]
- 123256534: calmodulin-1-like [K02183]
- 123256535: calmodulin-1-like [K02183]
- 123235273: LOW QUALITY PROTEIN: fructose-1,6-bisphosphatase 1-like [K03841; EC 3.1.3.11]
- 123235282: fructose-1,6-bisphosphatase isozyme 2 [K03841; EC 3.1.3.11]
- 123254089: fructose-1,6-bisphosphatase 1-like [K03841; EC 3.1.3.11]
- 123254954: fructose-1,6-bisphosphatase 1-like [K03841; EC 3.1.3.11]
- PRKACA (123232104): cAMP-dependent protein kinase catalytic subunit alpha [K04345; EC 2.7.11.11]
- PRKACB (123247653): cAMP-dependent protein kinase catalytic subunit beta isoform X1 [K04345; EC 2.7.11.11]
- 123254019: cAMP-dependent protein kinase catalytic subunit alpha [K04345; EC 2.7.11.11]
- PPP3CB (123232952): serine/threonine-protein phosphatase 2B catalytic subunit beta isoform [K04348; EC 3.1.3.16]
- PPP3CC (123236954): serine/threonine-protein phosphatase 2B catalytic subunit gamma isoform [K04348; EC 3.1.3.16]
- PPP3CA (123252235): serine/threonine-protein phosphatase 2B catalytic subunit alpha isoform [K04348; EC 3.1.3.16]
- ATF4 (123250763): cyclic AMP-dependent transcription factor ATF-4 [K04374]
- ATF2 (123242200): cyclic AMP-dependent transcription factor ATF-2 [K04450]
- AKT1 (123237620): RAC-alpha serine/threonine-protein kinase [K04456; EC 2.7.11.1]
- AKT2 (123242998): RAC-beta serine/threonine-protein kinase isoform X1 [K04456; EC 2.7.11.1]
- AKT3 (123247425): RAC-gamma serine/threonine-protein kinase [K04456; EC 2.7.11.1]
- CREBBP (123231726): CREB-binding protein [K04498; EC 2.3.1.48]
- EP300 (123250301): histone acetyltransferase p300 [K04498; EC 2.3.1.48]
- CAMK2G (123232945): calcium/calmodulin-dependent protein kinase type II subunit gamma isoform X1 [K04515; EC 2.7.11.17]
- CAMK2B (123233534): calcium/calmodulin-dependent protein kinase type II subunit beta [K04515; EC 2.7.11.17]
- CAMK2A (123237530): calcium/calmodulin-dependent protein kinase type II subunit alpha isoform X1 [K04515; EC 2.7.11.17]
- 123252280: calcium/calmodulin-dependent protein kinase type II subunit delta [K04515; EC 2.7.11.17]
- GCGR (123247738): glucagon receptor [K04583]
- GNAS (123237154): guanine nucleotide-binding protein G(s) subunit alpha isoform X1 [K04632]
- ITPR1 (123247136): inositol 1,4,5-trisphosphate receptor type 1 [K04958]
- ITPR2 (123250011): inositol 1,4,5-trisphosphate receptor type 2 [K04959]
- ITPR3 (123246373): inositol 1,4,5-trisphosphate receptor type 3 [K04960]
- GCG (123239286): pro-glucagon [K05259]
- PLCB1 (123233371): 1-phosphatidylinositol 4,5-bisphosphate phosphodiesterase beta-1 [K05858; EC 3.1.4.11]
- PLCB2 (123234085): 1-phosphatidylinositol 4,5-bisphosphate phosphodiesterase beta-2 [K05858; EC 3.1.4.11]
- PLCB4 (123236899): 1-phosphatidylinositol 4,5-bisphosphate phosphodiesterase beta-4 isoform X1 [K05858; EC 3.1.4.11]
- PLCB3 (123252777): 1-phosphatidylinositol 4,5-bisphosphate phosphodiesterase beta-3 [K05858; EC 3.1.4.11]
- CREB1 (123242713): cyclic AMP-responsive element-binding protein 1 isoform X1 [K05870]
- PPP3R1 (123233359): calcineurin subunit B type 1 [K06268]
- PHKB (123237323): phosphorylase b kinase regulatory subunit beta isoform X1 [K07190]
- PHKA2 (123242527): phosphorylase b kinase regulatory subunit alpha, liver isoform [K07190]
- PRKAA1 (123237312): 5'-AMP-activated protein kinase catalytic subunit alpha-1 isoform X1 [K07198; EC 2.7.11.31]
- PRKAA2 (123247110): 5'-AMP-activated protein kinase catalytic subunit alpha-2 [K07198; EC 2.7.11.31]
- PRKAB1 (123232400): 5'-AMP-activated protein kinase subunit beta-1 [K07199]
- PRKAB2 (123247235): 5'-AMP-activated protein kinase subunit beta-2 isoform X1 [K07199]
- PRKAG3 (123240152): 5'-AMP-activated protein kinase subunit gamma-3 [K07200]
- PRKAG2 (123248612): 5'-AMP-activated protein kinase subunit gamma-2 isoform X1 [K07200]
- PRKAG1 (123248894): 5'-AMP-activated protein kinase subunit gamma-1 isoform X1 [K07200]
- FOXO1 (123241253): forkhead box protein O1 [K07201]
- PPARGC1A (123251628): peroxisome proliferator-activated receptor gamma coactivator 1-alpha [K07202]
- PPARA (123249416): peroxisome proliferator-activated receptor alpha [K07294]
- SLC2A1 (123240420): solute carrier family 2, facilitated glucose transporter member 1 [K07299]
- SLC2A2 (123242829): solute carrier family 2, facilitated glucose transporter member 2 [K07593]
- ADCY2 (123252650): adenylate cyclase type 2 [K08042; EC 4.6.1.1]
- CPT1A (123252985): carnitine O-palmitoyltransferase 1, liver isoform isoform X1 [K08765; EC 2.3.1.21]
- CREB3 (123232395): cyclic AMP-responsive element-binding protein 3 [K09048]
- CREB3L3 (123242984): cyclic AMP-responsive element-binding protein 3-like protein 3 isoform X1 [K09048]
- CREB3L4 (123247071): LOW QUALITY PROTEIN: cyclic AMP-responsive element-binding protein 3-like protein 4 [K09048]
- CREB3L2 (123249476): cyclic AMP-responsive element-binding protein 3-like protein 2 [K09048]
- CREB3L1 (123252575): cyclic AMP-responsive element-binding protein 3-like protein 1 [K09048]
- ACACA (123244988): acetyl-CoA carboxylase 1 isoform X1 [K11262; EC 6.4.1.2, 6.3.4.14, 2.1.3.15]
- SIRT1 (123234414): NAD-dependent protein deacetylase sirtuin-1 [K11411; EC 2.3.1.286]
- PRMT1 (123256099): protein arginine N-methyltransferase 1 [K11434; EC 2.1.1.319]
- GCK (123235027): hexokinase-4 [K12407; EC 2.7.1.2]
- PDE3B (123252145): cGMP-inhibited 3',5'-cyclic phosphodiesterase B [K13296; EC 3.1.4.17]
- PPP4C (123230895): serine/threonine-protein phosphatase 4 catalytic subunit [K15423; EC 3.1.3.16]
- SIK2 (123241815): serine/threonine-protein kinase SIK2 [K16311; EC 2.7.11.1]
- CRTC2 (123246108): CREB-regulated transcription coactivator 2 [K16333]
- PPP4R3B (123236864): protein phosphatase 4 regulatory subunit 3 [K17491]
- PPP4R3A (123237848): protein phosphatase 4 regulatory subunit 3 [K17491]
- SIK1 (123239610): serine/threonine-protein kinase SIK1 [K19008; EC 2.7.11.1]
- 123254002: 6-phosphofructo-2-kinase/fructose-2, 6-bisphosphatase 1-like isoform X1 [K19028; EC 2.7.1.105, 3.1.3.46]
- CPT1B (123248821): carnitine O-palmitoyltransferase 1, muscle isoform isoform X1 [K19523; EC 2.3.1.21]
- 123255507: carnitine O-palmitoyltransferase 1, brain isoform-like [K19524; EC 2.3.1.21]
- 123256098: carnitine O-palmitoyltransferase 1, brain isoform-like [K19524; EC 2.3.1.21]
